Protoporphyrin-IX biosynthesis in Deinococcus koreensis

Class: Porphyrin-containing compound metabolism. Proteins placed by automatic annotation (unreviewed entries).

Sub-pathway: 5-aminolevulinate from L-glutamyl-tRNA(Glu)
Step 1 of 2: glutamyl-tRNA reductase (EC 1.2.1.70). Genes: hemA (CVO96_12425, A0A2K3V2M6)
  (S)-4-amino-5-oxopentanoate + tRNA(Glu) + NADP(+) = L-glutamyl-tRNA(Glu) + NADPH + H(+) [RHEA:12344]
Step 2 of 2: glutamate-1-semialdehyde 2,1-aminomutase (EC 5.4.3.8). Genes: hemL (CVO96_11875, A0A2K3UZM8)
  (S)-4-amino-5-oxopentanoate = 5-aminolevulinate [RHEA:14265]

Sub-pathway: coproporphyrinogen-III from 5-aminolevulinate
Step 1 of 4: porphobilinogen synthase (EC 4.2.1.24). Genes: CVO96_16155 (A0A2K3V1L8)
  2 5-aminolevulinate = porphobilinogen + 2 H2O + H(+) [RHEA:24064]
